# Pbr015675.1 targets

Organism: Pyrus bretschneideri
Source: PlantRegMap
Method: promoter motif matches that lie in conserved elements or pass the FunTFBS conservation filter

Targets with a functional binding site (FunTFBS) (3):
Pbr010569.1, Pbr023936.1, Pbr023899.1

Targets with a motif in a conserved element (8):
Pbr003296.1, Pbr004703.1, Pbr008005.1, Pbr014753.1, Pbr016203.1, Pbr022685.1, Pbr024056.2, Pbr039800.1
